A KEGG organism pathway
Organism: Fervidibacillus albus (Prokaryotes > Bacteria > Bacilli > Fervidibacillus)
Genes are placed on KEGG's reference pathway by orthology. The organism may not use every step.
Only part of this genome's gene assignments is listed here.

Reactions:
* Riboflavin => FMN. ATP + Riboflavin <=> ADP + FMN (R00549, EC 2.7.1.26). Catalysed by riboflavin kinase / FMN adenylyltransferase: ribF (OE104_05425).
* FMN => FAD. ATP + FMN <=> Diphosphate + FAD (R00161, EC 2.7.7.2). Catalysed by riboflavin kinase / FMN adenylyltransferase: ribF.

This pathway is Riboflavin metabolism - Fervidibacillus albus.
KEGG pathway faf00740
Class: Metabolism > Metabolism of cofactors and vitamins
